Organism: Hippea maritima DSM 10411. Proteins placed by automatic annotation (unreviewed entries).

Other members. Genes: Hipma_1116 (F2LWH3)

Pathway: purine nucleoside salvage (purine metabolism) in Hippea maritima DSM 10411.
